Organism: Paenisporosarcina cavernae K2R23-3, genome GCF_003595195.1 (Bacilli); 3 of 5 orthologous groups of one pathway present.

- DeoD, Purine-nucleoside phosphorylase (COG0813; EC 2.4.2.1): D3873_RS05965 (WP_119883191.1, 234 aa)
  (1) a purine D-ribonucleoside + phosphate = a purine nucleobase + alpha-D-ribose 1-phosphate. (2) a purine 2'-deoxy-D-ribonucleoside + phosphate = a purine nucleobase + 2-deoxy-alpha-D-ribose 1-phosphate
- Apt, Adenine/guanine phosphoribosyltransferases (COG0503; EC 2.4.2.7): D3873_RS07380 (WP_119883460.1, 170 aa), D3873_RS13130 (WP_119884417.1, 276 aa)
  AMP + diphosphate = 5-phospho-alpha-D-ribose 1-diphosphate + adenine
- HptA, Hypoxanthine-guanine phosphoribosyltransferase (COG0634; EC 2.4.2.8): D3873_RS13015 (WP_119884396.1, 180 aa)
  IMP + diphosphate = hypoxanthine + 5-phospho-alpha-D-ribose 1-diphosphate
Not found in this genome: XapA (COG0005), Hpt1 (COG2236)

Pathway or system: Purine salvage.
